Glycolysis in Chryseobacterium formosense

Class: Carbohydrate degradation. Proteins placed by automatic annotation (unreviewed entries).

Sub-pathway: D-glyceraldehyde 3-phosphate and glycerone phosphate from D-glucose
Step 2 of 4: glucose-6-phosphate isomerase (EC 5.3.1.9). Genes: pgi (IX39_13510, A0A085Z1Y7)
  alpha-D-glucose 6-phosphate = beta-D-fructose 6-phosphate [RHEA:11816]
Step 3 of 4: 6-phosphofructokinase (EC 2.7.1.11). Genes: pfkA (IX39_00745, A0A085Z476)
  beta-D-fructose 6-phosphate + ATP = beta-D-fructose 1,6-bisphosphate + ADP + H(+) [RHEA:16109]
Step 4 of 4: fructose-bisphosphate aldolase (EC 4.1.2.13). Genes: IX39_01330 (A0A085Z4I4)
  beta-D-fructose 1,6-bisphosphate = D-glyceraldehyde 3-phosphate + dihydroxyacetone phosphate [RHEA:14729]

Sub-pathway: D-glyceraldehyde 3-phosphate from glycerone phosphate
Step 1 of 1: triose-phosphate isomerase (EC 5.3.1.1). Genes: tpiA (IX39_17055, A0A085Z0Z0)
  D-glyceraldehyde 3-phosphate = dihydroxyacetone phosphate [RHEA:18585]

Sub-pathway: pyruvate from D-glyceraldehyde 3-phosphate
Step 2 of 5: phosphoglycerate kinase (EC 2.7.2.3). Genes: pgk (IX39_01720, A0A085Z4Q2)
  (2R)-3-phosphoglycerate + ATP = (2R)-3-phospho-glyceroyl phosphate + ADP [RHEA:14801]
Step 3 of 5: phosphoglycerate mutase (2,3-diphosphoglycerate-dependent) (EC 5.4.2.11); phosphoglycerate mutase (2,3-diphosphoglycerate-independent) (EC 5.4.2.12). Genes: gpmI (IX39_11745, A0A085Z9Y7)
  (2R)-2-phosphoglycerate = (2R)-3-phosphoglycerate [RHEA:15901]
Step 4 of 5: phosphopyruvate hydratase (EC 4.2.1.11). Genes: eno (IX39_15270, A0A085Z2W2)
  (2R)-2-phosphoglycerate = phosphoenolpyruvate + H2O [RHEA:10164]
Step 5 of 5: pyruvate kinase (EC 2.7.1.40). Genes: IX39_18540 (A0A085Z002)
  pyruvate + ATP = phosphoenolpyruvate + ADP + H(+) [RHEA:18157]
